Organism: Pseudomonas vancouverensis. Proteins placed by automatic annotation (unreviewed entries).

Member: starch synthase (EC 2.4.1.21). Genes: glgA (EIY72_12265, A0A1H2NIY6)
  [(1->4)-alpha-D-glucosyl](n) + ADP-alpha-D-glucose = [(1->4)-alpha-D-glucosyl](n+1) + ADP + H(+) [RHEA:18189]
Other members. Genes: glgB (EIY72_12215, A0A1H2NKN9)

Pathway: glycogen biosynthesis (glycan biosynthesis) in Pseudomonas vancouverensis.
